Organism: Corynebacterium ureicelerivorans. Proteins placed by automatic annotation (unreviewed entries).

Sub-pathway: chorismate from D-erythrose 4-phosphate and phosphoenolpyruvate
Step 1 of 7: 3-deoxy-7-phosphoheptulonate synthase (EC 2.5.1.54). Genes: CUREI_07990 (A0A077HJJ0)
  D-erythrose 4-phosphate + phosphoenolpyruvate + H2O = 7-phospho-2-dehydro-3-deoxy-D-arabino-heptonate + phosphate [RHEA:14717]
Step 2 of 7: 3-dehydroquinate synthase (EC 4.2.3.4). Genes: aroB (CUREI_06630, A0A077HIV7)
  7-phospho-2-dehydro-3-deoxy-D-arabino-heptonate = 3-dehydroquinate + phosphate [RHEA:21968]
Step 3 of 7: 3-dehydroquinate dehydratase (EC 4.2.1.10). Genes: aroQ (CUREI_06625, A0A077HQP5)
  3-dehydroquinate = 3-dehydroshikimate + H2O [RHEA:21096]
Step 4 of 7: shikimate dehydrogenase (NADP(+)) (EC 1.1.1.25). Genes: CUREI_06650 (A0A077HQQ0)
  shikimate + NADP(+) = 3-dehydroshikimate + NADPH + H(+) [RHEA:17737]
Step 5 of 7: shikimate kinase (EC 2.7.1.71). Genes: aroK (CUREI_06635, A0A077HL82)
  shikimate + ATP = 3-phosphoshikimate + ADP + H(+) [RHEA:13121]
Step 6 of 7: 3-phosphoshikimate 1-carboxyvinyltransferase (EC 2.5.1.19). Genes: aroA (CUREI_02485, A0A077HIS8)
  3-phosphoshikimate + phosphoenolpyruvate = 5-O-(1-carboxyvinyl)-3-phosphoshikimate + phosphate [RHEA:21256]
Step 7 of 7: chorismate synthase (EC 4.2.3.5). Genes: aroC (CUREI_06640, A0A077HL10)
  5-O-(1-carboxyvinyl)-3-phosphoshikimate = chorismate + phosphate [RHEA:21020]

Pathway: chorismate biosynthesis (metabolic intermediate biosynthesis) in Corynebacterium ureicelerivorans.
